Organism: Brassica oleracea var. oleracea
Source: Boleracea_oleraceaCyc enzyme list, placed on PMN pathways by enzyme name (computationally predicted pathway/genome database)

Reaction steps:
1. ATP + L-methionine + H2O => S-adenosyl-L-methionine + phosphate + diphosphate (EC 2.5.1.6)
   enzyme: methionine adenosyltransferase, encoded by Bo4g031090, Bo3g053060, Bo9g004260, Bo4g186450, Bo4g005720, Bo00763s020, Bo3g068860, Bo3g031350
2. S-adenosyl-L-methionine => H+ + S-methyl-5'-thioadenosine + 1-aminocyclopropane-1-carboxylate (EC 4.4.1.14)
   enzyme: 1-aminocyclopropane-1-carboxylate synthase, encoded by Bo2g011900, Bo2g168080, Bo3g097680, Bo3g153260, Bo1g003430, Bo5g118760, Bo8g078960, Bo2g168180, Bo5g002460, Bo7g099060, Bo9g091320, Bo1g043020, Bo9g018940, Bo3g043020, Bo4g151090, Bo8g096040, Bo7g110760
3. S-methyl-5'-thioadenosine + H2O => 5-(methylsulfanyl)-D-ribose + adenine (EC 3.2.2.9, 3.2.2.16)
   enzyme: 5'-methylthioadenosine nucleosidase, encoded by Bo1g016990, Bo7g113430, Bo7g113410
4. ATP + 5-(methylsulfanyl)-D-ribose => H+ + ADP + S-methyl-5-thio-α-D-ribose 1-phosphate (EC 2.7.1.100)
   enzyme: MTR kinase, encoded by Bo6g018380
5. S-methyl-5-thio-α-D-ribose 1-phosphate => 5-(methylsulfanyl)-ribulose 1-phosphate (EC 5.3.1.23)
   enzyme: 5-methylthioribose-1-phosphate isomerase, encoded by Bo6g095280, Bo7g026770
6. 5-(methylsulfanyl)-ribulose 1-phosphate => 5-(methylsulfanyl)-2,3-dioxopentyl 1-phosphate + H2O (EC 4.2.1.109)
   enzyme: methylthioribulose-1-phosphate dehydratase, encoded by Bo9g112780, Bo2g043400
7. 5-(methylsulfanyl)-2,3-dioxopentyl 1-phosphate => H+ + 2-hydroxy-5-(methylsulfanyl)-3-oxopent-1-enyl 1-phosphate (EC 5.3.2.5)
   enzyme: 2,3-diketo-5-methylthio-1-phosphopentane enolase, encoded by Bo9g112780
8. 2-hydroxy-5-(methylsulfanyl)-3-oxopent-1-enyl 1-phosphate + H2O => 1,2-dihydroxy-5-(methylsulfanyl)pent-1-en-3-one + phosphate (EC 3.1.3.87)
   enzyme: 2-hydroxy-3-keto-5-methylthiopentenyl-1- phosphate phosphatase, encoded by Bo9g112780
9. 1,2-dihydroxy-5-(methylsulfanyl)pent-1-en-3-one + dioxygen => H+ + 4-(methylsulfanyl)-2-oxobutanoate + formate (EC 1.13.11.54)
   enzyme: 1,2-dihydroxy-5-(methylthio)pent-1-en-3-one:oxygen oxidoreductase (formate-forming), encoded by Bo1g057540, Bo9g059320, Bo2g120570
10. 2-oxoglutaramate + L-methionine <=> L-glutamine + 4-(methylsulfanyl)-2-oxobutanoate (EC 2.6.1)
   enzyme: 2-oxo-4-methylthiobutanoate-glutamine aminotransferase, encoded by Bo6g121420, Bo6g082110
11. 2-oxoglutaramate + H2O => 2-oxoglutarate + ammonium (EC 3.5.1.3, 3.5.1.111)
   no enzyme is linked to this step in the database

Genes (38): Bo4g031090, Bo3g053060, Bo9g004260, Bo4g186450, Bo4g005720, Bo00763s020, Bo3g068860, Bo3g031350, Bo2g011900, Bo2g168080, Bo3g097680, Bo3g153260, Bo1g003430, Bo5g118760, Bo8g078960, Bo2g168180, Bo5g002460, Bo7g099060, Bo9g091320, Bo1g043020, Bo9g018940, Bo3g043020, Bo4g151090, Bo8g096040, Bo7g110760, Bo1g016990, Bo7g113430, Bo7g113410, Bo6g018380, Bo6g095280, Bo7g026770, Bo9g112780, Bo2g043400, Bo1g057540, Bo9g059320, Bo2g120570, Bo6g121420, Bo6g082110

Pathway name: L-methionine salvage cycle II (plants)

Identifier: PWY-7270
Synonyms: 5'-methylthioadenosine cycle; superpathway of L-methionine recycling (plants); MTA cycle; Yang cycle
Pathway class: L-methionine Salvage
Sub-pathways: S-methyl-5-thio-α-D-ribose 1-phosphate degradation I; S-methyl-5'-thioadenosine degradation I; S-adenosyl-L-methionine biosynthesis
Linked pathways: S-adenosyl-L-methionine -> spermidine biosynthesis I -> spermine biosynthesis; 1-aminocyclopropane-1-carboxylate -> ethylene biosynthesis I (plants)
Evidence in the reference record: experimental
References: PMID 19946895, 20345605

Summary (from the reference record of this pathway):
The biosynthesis of several important metabolites involves the consumption of L-methionine through the utilization of S-adenosyl-L-methionine (SAM), in a reaction that releases S-methyl-5'-thioadenosine (MTA). These metabilites include polyamines (see spermine biosynthesis, spermidine biosynthesis I and aminopropylcadaverine biosynthesis), ethene (see ethylene biosynthesis I (plants)), and bacterial auto-inducers (see autoinducer AI-1 biosynthesis). S-methyl-5'-thioadenosine is a strong inhibitor of polyamine biosynthesis and transmethylation reactions, and its concentration is tightly regulated through the methionine salvage cycle, where MTA is recycled through a series of reactions back to L-methionine. The methionine salvage pathway, also called the Yang cycle, is present with some variations in all types of organisms [PMID 19946895] (Escherichia coli is a notorious exception). It has been partially characterized from a number of organisms, including bacteria [PMID 8227039, 7852397, 8694776, 9880484, 11371200], plants, yeast [PMID 3906034], protozoal parasites [PMID 8585735, 11443076] and rat [PMID 7007366, 7068632, 7852397]. The pathway was best studied in the Gram-negative bacterium Klebsiella pneumoniae. While most of the pathway is conserved among all organisms, several variants exist that differ in the initial steps of the pathway, between S-methyl-5'-thioadenosine (MTA) and 5-methylthioribulose 1-phosphate (MTRP). These variants, describing bacteria and plants, higher eukaryotes, and protozoa, are described by several pathways under S-methyl-5'-thioadenosine Degradation. This metabolic differences in the early steps of the methionine salvage pathway are being exploited for developing new drugs targeted against pathogenic microorganisms [PMID 2854458, 2153115, 1929327]. Several variants of the methionine salvage cycle are available in MetaCyc. The pathway shown here operates in plants and includes a reaction leading to ethene biosynthesis. About This Pathway The pathway shown here depicts the formation of MTA by the production of ethene, although MTA is also formed during the biosynthesis of other compounds, such polyamines (as described in L-methionine salvage cycle I (bacteria and plants)) and phytosiderophores (as described in 2'-deoxymugineic acid phytosiderophore biosynthesis). The pathway was discovered in plants by Baur and Yang while studying ethylene biosynthesis in apple fruit tissue. They noticed that although initial methionine quantities were only sufficient for the production of ethylene for a few hours, ethylene was being produced for months. Since no volatile sulfur was detected, they had concluded that the methionine pool had to be replenished during ethylene production. Indeed, the pathway plays an important role in plants by preventing the depletion of methionine pools during times of ethylene production. When 1-aminocyclopropane-1-carboxylate is siphoned off to produce ethylene, the methylthio group of S-methyl-5'-thioadenosine (MTA) is recycled to methionine via this pathway. Unlike in higher eukaryotes, where the recycling of MTA to methionine starts with phosphorolytic cleavage by EC 2.4.2.28, S-methyl-5′-thioadenosine phosphorylase to yield S-methyl-5-thio-α-D-ribose 1-phosphate, in most bacteria and plants this conversion is achieved by the action of two enzymes - EC 3.2.2.16, methylthioadenosine nucleosidase and EC 2.7.1.100, S-methyl-5-thioribose kinase, via the intermediate S-methyl-5-thio-D-ribose [PMID 8694776, 10574451] (see S-methyl-5'-thioadenosine degradation I). Once S-methyl-5-thio-α-D-ribose 1-phosphate is formed, it is recycled back to L-methionine in 6 steps, comprising an isomerase, a dehydratase, an enolase, a phosphatase, an oxygenase, and a transaminase. The last enzyme, a glutamine-dependent transaminase, produces the byproduct 2-oxoglutaramate, which is believed to be toxic. Thus an additional enzyme, an ω-amidase that converts the latter to 2-oxoglutarate, is also considered a part of the pathway [PMID 24837359]. A note about EC 1.13.11.54, acireductone dioxygenase [iron(II)-requiring] The reaction catalyzed by EC 1.13.11.54, acireductone dioxygenase [iron(II)-requiring], can occur non-enzymatically in the presence of air. It is yet unknown whether the non-enzymatic reaction occurs in vivo [PMID 7852397]. If the enzyme that usually catalyzes this reaction binds a Ni2+ instead of Fe2+, it catalyzes a different reaction (EC 1.13.11.53, acireductone dioxygenase (Ni2+-requiring)), forming a shunt of the methionine salvage pathway (see 3-methylthiopropanoate biosynthesis) [PMID 7852397, 9880484, 11371200]. While the purpose of this shunt is yet unknown, it has been suggested that it may provide a mechanism for regulating L-methionine levels in vivo [PMID 11371200].
